AMP biosynthesis via salvage pathway in Flavobacterium psychrolimnae

Class: Purine metabolism. Proteins placed by automatic annotation (unreviewed entries).

Sub-pathway: AMP from adenine
Step 1 of 1: adenine phosphoribosyltransferase (EC 2.4.2.7). Genes: apt (DR980_02295, A0A366B313)
  AMP + diphosphate = 5-phospho-alpha-D-ribose 1-diphosphate + adenine [RHEA:16609]
